Organism: Quercus lobata
Source: MapMan bin assignment (PLAZA 5.0)

Genes assigned to this bin (1):
- APG2 (Sec-independent periplasmic protein translocase)

MapMan bin: Protein translocation > chloroplast > thylakoid membrane Tat translocation system > component cpTatC
Identifier: 23.1.6.1
Parent bin: Protein translocation > chloroplast > thylakoid membrane Tat translocation system
